A KEGG organism pathway
Organism: Calditerrivibrio nitroreducens (Prokaryotes > Bacteria > Deferribacterota > Calditerrivibrio)
Derived from the reference map by orthology, which does not show that the pathway is active here.

Reactions
* Enzyme N6-(dihydrolipoyl)lysine <=> Enzyme N6-(lipoyl)lysine. Enzyme N6-(dihydrolipoyl)lysine + NAD+ <=> Enzyme N6-(lipoyl)lysine + NADH + H+ (R07618, EC 1.8.1.4). Catalysed by dihydrolipoyl dehydrogenase: Calni_0875.
* Dihydrolipoylprotein <=> Lipoylprotein. Dihydrolipoylprotein + NAD+ <=> Lipoylprotein + NADH + H+ (R03815, EC 1.8.1.4). Catalysed by dihydrolipoyl dehydrogenase: Calni_0875.

This pathway is Lipoic acid metabolism - Calditerrivibrio nitroreducens.
KEGG pathway cni00785
Class: Metabolism > Metabolism of cofactors and vitamins

Modules complete in this genome
* Pyruvate oxidation, pyruvate => acetyl-CoA (M00307)
